Organism: Avibacterium avium. Proteins placed by automatic annotation (unreviewed entries).

Sub-pathway: UDP from UMP (UMPK route)
Step 1 of 1: UMP kinase (EC 2.7.4.22). Genes: pyrH (NCTC11297_01887, A0A379ATD0)
  UMP + ATP = UDP + ADP [RHEA:24400]

Sub-pathway: CTP from UDP
Step 2 of 2: CTP synthase (glutamine hydrolyzing) (EC 6.3.4.2). Genes: pyrG (NCTC11297_00007, A0A379ANW6)
  UTP + L-glutamine + ATP + H2O = CTP + L-glutamate + ADP + phosphate + 2 H(+) [RHEA:26426]
  UTP + NH4(+) + ATP = CTP + ADP + phosphate + 2 H(+) [RHEA:16597]
  L-glutamine + H2O = L-glutamate + NH4(+) [RHEA:15889]

Pathway: CTP biosynthesis via de novo pathway (pyrimidine metabolism) in Avibacterium avium.
